One subsystem of EMBL GEMs Mycobacterium rhodesiae NBB3, a genome-scale metabolic model of Mycobacterium rhodesiae NBB3: 4 reactions and 13 genes.
The model file names no subsystems; reactions are grouped by the subsystem or pathway that their identifiers have in BiGG, VMH, KEGG or MetaCyc, so a group may be only a fragment of its pathway.

1. Glutamine synthetase, EC 6.3.1.2
   ATP + L-Glutamate + Ammonium -> ADP + L-Glutamine + H+ + Phosphate  (cytosol)
   Genes: WP_014210494.1 or WP_014212548.1 or WP_041303687.1 or (WP_014212718.1 and WP_014212723.1 and WP_014213907.1 and WP_041303888.1)

2. Glutamate synthase (NADPH), EC 1.4.1.13
   2-Oxoglutarate + L-Glutamine + H+ + NADPH -> 2 L-Glutamate + NADP+  (cytosol)
   Genes: (WP_014210491.1 and WP_014213952.1) or (WP_014210893.1 and WP_014210894.1)

3. Glutamate Decarboxylase, EC 4.1.1.15
   L-Glutamate + H+ -> 4-Aminobutanoate + CO2  (cytosol)
   Genes: WP_014209050.1

4. Glutamate dehydrogenase  NAD, EC 1.4.1.4
   L-Glutamate + H2O + NAD+ -> 2-Oxoglutarate + H+ + NADH + Ammonium  (cytosol)
   Genes: WP_014212367.1

Subsystem: Glutamate metabolism